Starch and sucrose metabolism in Paraburkholderia fungorum
Subsystem of Paraburkholderia_fungorum_MAG_06_testmultiplegenomes (TheMEMOLab/SalmonMicrobialGenomeAtlas_SMGA), a genome-scale metabolic model of Paraburkholderia fungorum. It holds 5 reactions and 3 genes.
The model file names no subsystems; reactions are grouped by the subsystem or pathway that their identifiers have in BiGG, VMH, KEGG or MetaCyc, so a group may be only a fragment of its pathway.

reaction | equation | compartment | EC | gene rule | PMID
Maltose alpha D glucosylmutase | Maltose ⇌ Trehalose | cytosol | 5.4.99.16 | Paraburkholderia_fungorum_MAG_06__testmultiplegenomes.RAST.CDS.138 | -
Trehalose 6 phosphate phosphohydrolase | H2O + Alpha,alpha'-Trehalose 6-phosphate → Phosphate + Trehalose | cytosol | 3.1.3.12 | Paraburkholderia_fungorum_MAG_06__testmultiplegenomes.RAST.CDS.1579 | -
Amylomaltase maltotriose | Maltose + Maltotriose ⇌ D-Glucose + Maltotetraose | cytosol | 2.4.1.25, 2.4.1.8, 3.2.1.20 | Paraburkholderia_fungorum_MAG_06__testmultiplegenomes.RAST.CDS.134 | -
Amylomaltase maltotetraose | Maltose + Maltotetraose ⇌ D-Glucose + Maltopentaose | cytosol | 2.4.1.25, 2.4.1.8, 3.2.1.20 | Paraburkholderia_fungorum_MAG_06__testmultiplegenomes.RAST.CDS.134 | -
Amylomaltase maltopentaose | Maltose + Maltopentaose ⇌ D-Glucose + Maltohexaose | cytosol | 2.4.1.25, 2.4.1.8, 3.2.1.20 | Paraburkholderia_fungorum_MAG_06__testmultiplegenomes.RAST.CDS.134 | -

Genes: Paraburkholderia_fungorum_MAG_06__testmultiplegenomes.RAST.CDS.138, Paraburkholderia_fungorum_MAG_06__testmultiplegenomes.RAST.CDS.1579, Paraburkholderia_fungorum_MAG_06__testmultiplegenomes.RAST.CDS.134